Organism: Fontibacillus phaseoli. Proteins placed by automatic annotation (unreviewed entries).

Sub-pathway: 2-amino-4-hydroxy-6-hydroxymethyl-7,8-dihydropteridine diphosphate from 7,8-dihydroneopterin triphosphate
Step 3 of 4: dihydroneopterin aldolase (EC 4.1.2.25). Genes: DFP94_11682 (A0A369B0J9)
  7,8-dihydroneopterin = 6-hydroxymethyl-7,8-dihydropterin + glycolaldehyde [RHEA:10540]
Step 4 of 4: 2-amino-4-hydroxy-6-hydroxymethyldihydropteridine diphosphokinase (EC 2.7.6.3). Genes: DFP94_11683 (A0A369B5H9)
  6-hydroxymethyl-7,8-dihydropterin + ATP = (7,8-dihydropterin-6-yl)methyl diphosphate + AMP + H(+) [RHEA:11412]

Sub-pathway: 7,8-dihydrofolate from 2-amino-4-hydroxy-6-hydroxymethyl-7,8-dihydropteridine diphosphate and 4-aminobenzoate
Step 1 of 2: dihydropteroate synthase (EC 2.5.1.15). Genes: DFP94_11681 (A0A369AZS7)
  (7,8-dihydropterin-6-yl)methyl diphosphate + 4-aminobenzoate = 7,8-dihydropteroate + diphosphate [RHEA:19949]

Sub-pathway: 5,6,7,8-tetrahydrofolate from 7,8-dihydrofolate
Step 1 of 1: dihydrofolate reductase (EC 1.5.1.3). Genes: DFP94_1011166 (A0A369BT23)
  (6S)-5,6,7,8-tetrahydrofolate + NADP(+) = 7,8-dihydrofolate + NADPH + H(+) [RHEA:15009]

Pathway: tetrahydrofolate biosynthesis (cofactor biosynthesis) in Fontibacillus phaseoli.
